A KEGG organism pathway
Organism: Alteromonas stellipolaris R10SW13 (Prokaryotes > Bacteria > other Gammaproteobacteria > Alteromonas)
Projected from a reference pathway through KEGG orthologs, so not all of it need apply to this organism.

[Reaction sequence 1]
(1) UDP-glucose => UDP-glucuronate. UDP-glucose + H2O + 2 NAD+ <=> UDP-glucuronate + 2 NADH + 2 H+ (R00286, EC 1.1.1.22). Catalysed by UDPglucose 6-dehydrogenase: AVL56_17235.
(2) UDP-glucuronate <=> UDP-D-galacturonate (R01385, EC 5.1.3.6). Catalysed by UDP-glucuronate 4-epimerase: AVL56_13890.

[Further reactions]
- D-Glucuronolactone <=> D-Glucarate. D-Glucuronolactone + NAD+ + 2 H2O <=> D-Glucarate + NADH + H+ (R02957, EC 1.2.1.3). Catalysed by aldehyde dehydrogenase (NAD+): AVL56_02395.
- 2,5-Dioxopentanoate <=> 2-Oxoglutarate. 2,5-Dioxopentanoate + NADP+ + H2O <=> 2-Oxoglutarate + NADPH + H+ (R00264, EC 1.2.1.3). Catalysed by aldehyde dehydrogenase (NAD+): AVL56_02395.

[Compounds on the reference map, across all species]
Pyruvate; 2-Oxoglutarate; UDP-glucose; Ascorbate; GDP-mannose; myo-Inositol; UDP-glucuronate; D-Glucuronate; D-Arabinose; D-Xylulose 5-phosphate; L-Arabinose; D-Galacturonate; 2,5-Dioxopentanoate; L-Arabinonate; D-Tagaturonate; UDP-D-galacturonate; 3-Dehydro-L-gulonate; D-Arabinono-1,4-lactone; 5-Dehydro-4-deoxy-D-glucarate; 2-Dehydro-3-deoxy-L-arabinonate; L-Gulonate; D-Glucarate; D-Arabinonate; D-Galactarate; L-Gulono-1,4-lactone; Monodehydroascorbate; L-Ribulose 5-phosphate; L-Arabinono-1,4-lactone; L-Galactono-1,4-lactone; 2-Hydroxy-3-oxopropanoate; Threonate; L-Galactose; GDP-L-galactose; D-Glucuronolactone; beta-D-Glucuronoside; 3-Dehydro-L-threonate; L-xylo-Hexulonolactone; L-Xylulose 5-phosphate; 2-Dehydro-3-deoxy-D-xylonate; 2-Dehydro-3-deoxy-D-glucarate; 1-Phospho-alpha-D-galacturonate; (4R,5S)-4,5,6-Trihydroxy-2,3-dioxohexanoate; D-Glucuronate 1-phosphate; L-Xylonate; L-Lyxonate; Dehydroascorbate; Dehydro-D-arabinono-1,4-lactone; 3-Dehydro-L-gulonate 6-phosphate; L-Gulose; L-Gulose 1-phosphate; GDP-L-gulose; beta-L-Galactose 1-phosphate; L-Galactonate; L-Ascorbate 6-phosphate; D-Galactaro-1,5-lactone; D-Galactaro-1,4-lactone; L-Galactono-1,5-lactone

This pathway is Ascorbate and aldarate metabolism - Alteromonas stellipolaris R10SW13.
KEGG pathway aaw00053
Class: Metabolism > Carbohydrate metabolism

[Modules complete in this genome]
- UDP-GlcA/GalA biosynthesis, UDP-Glc => UDP-GlcA => UDP-GalA (M00999)

[Related pathways]
- Citrate cycle (TCA cycle); Pentose and glucuronate interconversions; Fructose and mannose metabolism; Amino sugar and nucleotide sugar metabolism; Glyoxylate and dicarboxylate metabolism
